RNA processing > mRNA silencing > miRNA pathway > miRNA nuclease (SDN1)
Oryza alta, MapMan bin assignment (PLAZA 5.0)

Identifier: 16.9.2.6
Parent bin: RNA processing > mRNA silencing > miRNA pathway

Genes assigned to this bin (2):
- GWHGAZTO045809
- GWHGAZTO031824
